MapMan bin: Chromatin organisation > post-translational histone modification > histone acetylation > NuA4 histone acetyltransferase complex > TINTIN module > methylation reader component MRG
Species: Phyllostachys edulis
Database: MapMan bin assignment (PLAZA 5.0)
Identifier: 12.3.1.1.3.2
Parent bin: Chromatin organisation > post-translational histone modification > histone acetylation > NuA4 histone acetyltransferase complex > TINTIN module

Genes assigned to this bin (1):
- PH02Gene28204
